Cell Envelope Biosynthesis in Woeseia oceani XK5
Subsystem of EMBL GEMs Woeseia oceani XK5, a genome-scale metabolic model of Woeseia oceani XK5. It holds 109 reactions and 36 genes.
The model file names no subsystems; reactions are grouped by the subsystem or pathway that their identifiers have in BiGG, VMH, KEGG or MetaCyc, so a group may be only a fragment of its pathway.

reaction | equation | compartment | EC | gene rule | PMID
3OAR40: 3-oxoacyl-[acyl-carrier-protein] reductase (n-C4:0) | Acetoacetyl-ACP + H+ + NADPH ⇌ (3R)-3-Hydroxyacyl-[acyl-carrier protein] + NADP+ | cytosol | 1.1.1.100 | WP_068612484.1 or WP_068615709.1 or WP_068616442.1 | -
3HAD40: 3-hydroxyacyl-[acyl-carrier-protein] dehydratase (n-C4:0) | (3R)-3-Hydroxyacyl-[acyl-carrier protein] → But-2-enoyl-[acyl-carrier protein] + H2O | cytosol | 4.2.1.58 | WP_068613877.1 or WP_068614991.1 | -
EAR40x: Enoyl-[acyl-carrier-protein] reductase (NADH) (n-C4:0) | But-2-enoyl-[acyl-carrier protein] + H+ + NADH → Butyryl-ACP (n-C4:0ACP) + NAD+ | cytosol | 2.3.1.- | WP_068614430.1 | -
3OAS60: 3-oxoacyl-[acyl-carrier-protein] synthase (n-C6:0) | Butyryl-ACP (n-C4:0ACP) + H+ + Malonyl-[acyl-carrier protein] → 3-Oxohexanoyl-[acyl-carrier protein] + Acyl carrier protein + CO2 | cytosol | 2.3.1.86 | WP_068613879.1 or WP_068615706.1 | -
3OAR60: 3-oxoacyl-[acyl-carrier-protein] reductase (n-C6:0) | 3-Oxohexanoyl-[acyl-carrier protein] + H+ + NADPH ⇌ (R)-3-Hydroxyhexanoyl-[acyl-carrier protein] + NADP+ | cytosol | 2.3.1.86 | WP_068612484.1 or WP_068615709.1 or WP_068616442.1 | -
3HAD60: 3-hydroxyacyl-[acyl-carrier-protein] dehydratase (n-C6:0) | (R)-3-Hydroxyhexanoyl-[acyl-carrier protein] → H2O + Trans-Hex-2-enoyl-[acyl-carrier protein] | cytosol | 4.2.1.59 | WP_068613877.1 or WP_068614991.1 | -
EAR60x: Enoyl-[acyl-carrier-protein] reductase (NADH) (n-C6:0) | H+ + NADH + Trans-Hex-2-enoyl-[acyl-carrier protein] → Hexanoyl-ACP (n-C6:0ACP) + NAD+ | cytosol | 2.3.1.- | WP_068614430.1 | -
3OAS80: 3-oxoacyl-[acyl-carrier-protein] synthase (n-C8:0) | H+ + Hexanoyl-ACP (n-C6:0ACP) + Malonyl-[acyl-carrier protein] → 3-Oxooctanoyl-[acyl-carrier protein] + Acyl carrier protein + CO2 | cytosol | 2.3.1.86 | WP_068613879.1 or WP_068615706.1 | -
3OAR80: 3-oxoacyl-[acyl-carrier-protein] reductase (n-C8:0) | 3-Oxooctanoyl-[acyl-carrier protein] + H+ + NADPH ⇌ (R)-3-Hydroxyoctanoyl-[acyl-carrier protein] + NADP+ | cytosol | 2.3.1.86 | WP_068612484.1 or WP_068615709.1 or WP_068616442.1 | -
3HAD80: 3-hydroxyacyl-[acyl-carrier-protein] dehydratase (n-C8:0) | (R)-3-Hydroxyoctanoyl-[acyl-carrier protein] → H2O + Trans-Oct-2-enoyl-[acyl-carrier protein] | cytosol | 4.2.1.59 | WP_068613877.1 or WP_068614991.1 | -
EAR80x: Enoyl-[acyl-carrier-protein] reductase (NADH) (n-C8:0) | H+ + NADH + Trans-Oct-2-enoyl-[acyl-carrier protein] → NAD+ + Octanoyl-ACP (n-C8:0ACP) | cytosol | 2.3.1.- | WP_068614430.1 | -
3OAS100: 3-oxoacyl-[acyl-carrier-protein] synthase (n-C10:0) | H+ + Malonyl-[acyl-carrier protein] + Octanoyl-ACP (n-C8:0ACP) → 3-Oxodecanoyl-[acyl-carrier protein] + Acyl carrier protein + CO2 | cytosol | 2.3.1.86 | WP_068613879.1 or WP_068615706.1 | -
3OAR100: 3-oxoacyl-[acyl-carrier-protein] reductase (n-C10:0) | 3-Oxodecanoyl-[acyl-carrier protein] + H+ + NADPH ⇌ (R)-3-Hydroxydecanoyl-[acyl-carrier protein] + NADP+ | cytosol | 2.3.1.86 | WP_068612484.1 or WP_068615709.1 or WP_068616442.1 | -
3HAD100: 3-hydroxyacyl-[acyl-carrier-protein] dehydratase (n-C10:0) | (R)-3-Hydroxydecanoyl-[acyl-carrier protein] → H2O + Trans-Dec-2-enoyl-[acyl-carrier protein] | cytosol | 4.2.1.59 | WP_068613877.1 or WP_068614991.1 | -
EAR100x: Enoyl-[acyl-carrier-protein] reductase (NADH) (n-C10:0) | H+ + NADH + Trans-Dec-2-enoyl-[acyl-carrier protein] → Decanoyl-ACP (n-C10:0ACP) + NAD+ | cytosol | 2.3.1.- | WP_068614430.1 | -
3OAS120: 3-oxoacyl-[acyl-carrier-protein] synthase (n-C12:0) | Decanoyl-ACP (n-C10:0ACP) + H+ + Malonyl-[acyl-carrier protein] → 3-Oxododecanoyl-[acyl-carrier protein] + Acyl carrier protein + CO2 | cytosol | 2.3.1.86 | WP_068613879.1 or WP_068615706.1 | -
3OAR120: 3-oxoacyl-[acyl-carrier-protein] reductase (n-C12:0) | 3-Oxododecanoyl-[acyl-carrier protein] + H+ + NADPH ⇌ (R)-3-Hydroxydodecanoyl-[acyl-carrier protein] + NADP+ | cytosol | 2.3.1.86 | WP_068612484.1 or WP_068615709.1 or WP_068616442.1 | -
3HAD120: 3-hydroxyacyl-[acyl-carrier-protein] dehydratase (n-C12:0) | (R)-3-Hydroxydodecanoyl-[acyl-carrier protein] → H2O + Trans-Dodec-2-enoyl-[acyl-carrier protein] | cytosol | 4.2.1.59 | WP_068613877.1 or WP_068614991.1 | -
EAR120x: Enoyl-[acyl-carrier-protein] reductase (NADH) (n-C12:0) | H+ + NADH + Trans-Dodec-2-enoyl-[acyl-carrier protein] → Dodecanoyl-ACP (n-C12:0ACP) + NAD+ | cytosol | 2.3.1.- | WP_068614430.1 | -
3OAS140: 3-oxoacyl-[acyl-carrier-protein] synthase (n-C14:0) | Dodecanoyl-ACP (n-C12:0ACP) + H+ + Malonyl-[acyl-carrier protein] → 3-Oxotetradecanoyl-[acyl-carrier protein] + Acyl carrier protein + CO2 | cytosol | 2.3.1.86 | WP_068613879.1 or WP_068615706.1 | -
3OAR140: 3-oxoacyl-[acyl-carrier-protein] reductase (n-C14:0) | 3-Oxotetradecanoyl-[acyl-carrier protein] + H+ + NADPH ⇌ (R)-3-Hydroxytetradecanoyl-[acyl-carrier protein] + NADP+ | cytosol | 2.3.1.86 | WP_068612484.1 or WP_068615709.1 or WP_068616442.1 | -
3HAD140: 3-hydroxyacyl-[acyl-carrier-protein] dehydratase (n-C14:0) | (R)-3-Hydroxytetradecanoyl-[acyl-carrier protein] → H2O + Trans-Tetradec-2-enoyl-[acyl-carrier protein] | cytosol | 4.2.1.59 | WP_068613877.1 or WP_068614991.1 | -
EAR140x: Enoyl-[acyl-carrier-protein] reductase (NADH) (n-C14:0) | H+ + NADH + Trans-Tetradec-2-enoyl-[acyl-carrier protein] → Myristoyl-ACP (n-C14:0ACP) + NAD+ | cytosol | 2.3.1.- | WP_068614430.1 | -
3OAS160: 3-oxoacyl-[acyl-carrier-protein] synthase (n-C16:0) | H+ + Malonyl-[acyl-carrier protein] + Myristoyl-ACP (n-C14:0ACP) → 3-Oxohexadecanoyl-[acyl-carrier protein] + Acyl carrier protein + CO2 | cytosol | 2.3.1.86 | WP_068613879.1 or WP_068615706.1 | -
3OAR160: 3-oxoacyl-[acyl-carrier-protein] reductase (n-C16:0) | 3-Oxohexadecanoyl-[acyl-carrier protein] + H+ + NADPH ⇌ R-3-hydroxypalmitoyl-[acyl-carrier protein] + NADP+ | cytosol | 2.3.1.86 | WP_068612484.1 or WP_068615709.1 or WP_068616442.1 | -
3HAD160: 3-hydroxyacyl-[acyl-carrier-protein] dehydratase (n-C16:0) | R-3-hydroxypalmitoyl-[acyl-carrier protein] → H2O + Trans-Hexadec-2-enoyl-[acyl-carrier protein] | cytosol | 4.2.1.59 | WP_068613877.1 or WP_068614991.1 | -
EAR160x: Enoyl-[acyl-carrier-protein] reductase (NADH) (n-C16:0) | H+ + NADH + Trans-Hexadec-2-enoyl-[acyl-carrier protein] → NAD+ + Palmitoyl-ACP (n-C16:0ACP) | cytosol | 1.3.1.9 | WP_068614430.1 | -
3OAS180: 3-oxoacyl-[acyl-carrier-protein] synthase (n-C18:0) | H+ + Malonyl-[acyl-carrier protein] + Palmitoyl-ACP (n-C16:0ACP) → 3-Oxooctadecanoyl-[acyl-carrier protein] + Acyl carrier protein + CO2 | cytosol | 2.3.1.41 | WP_068613879.1 or WP_068615706.1 | -
3OAR180: 3-oxoacyl-[acyl-carrier-protein] reductase (n-C18:0) | 3-Oxooctadecanoyl-[acyl-carrier protein] + H+ + NADPH ⇌ (R)-3-Hydroxyoctadecanoyl-[acyl-carrier protein] + NADP+ | cytosol | 1.1.1.100 | WP_068612484.1 or WP_068615709.1 or WP_068616442.1 | -
3HAD180: 3-hydroxyacyl-[acyl-carrier-protein] dehydratase (n-C18:0) | (R)-3-Hydroxyoctadecanoyl-[acyl-carrier protein] → H2O + Trans-octadec-2-enoyl-[acyl-carrier protein] | cytosol | 4.2.1.61 | WP_068613877.1 or WP_068614991.1 | -
EAR180x: Enoyl-[acyl-carrier-protein] reductase (NADH) (n-C18:0) | H+ + NADH + Trans-octadec-2-enoyl-[acyl-carrier protein] → NAD+ + Octadecanoyl-ACP (n-C18:0ACP) | cytosol | 1.3.1.9 | WP_068614430.1 | -
EAR180y: Enoyl-[acyl-carrier-protein] reductase (NADPH) (n-C18:0) | H+ + NADPH + Trans-octadec-2-enoyl-[acyl-carrier protein] → NADP+ + Octadecanoyl-ACP (n-C18:0ACP) | cytosol | 1.3.1.10 | WP_068614430.1 | -
AACPS1: Acyl-[acyl-carrier-protein] synthetase (n-C14:0) | Acyl carrier protein + ATP + Tetradecanoate (n-C14:0) → AMP + Myristoyl-ACP (n-C14:0ACP) + Diphosphate | cytosol | 6.2.1.20 | WP_068616502.1 | -
AACPS2: Acyl-[acyl-carrier-protein] synthetase  (n-C14:1) | Acyl carrier protein + ATP + Tetradecenoate (n-C14:1) → AMP + Diphosphate + Cis-tetradec-7-enoyl-[acyl-carrier protein] (n-C14:1) | cytosol | 6.2.1.20 | WP_068616502.1 | -
3OAS161: 3-oxoacyl-[acyl-carrier-protein] synthase (n-C16:1) | H+ + Malonyl-[acyl-carrier protein] + Cis-tetradec-7-enoyl-[acyl-carrier protein] (n-C14:1) → 3-oxo-cis-palm-9-eoyl-[acyl-carrier protein] + Acyl carrier protein + CO2 | cytosol | 2.3.1.41 | WP_068613879.1 | -
3OAR161: 3-oxoacyl-[acyl-carrier-protein] reductase (n-C16:1) | 3-oxo-cis-palm-9-eoyl-[acyl-carrier protein] + H+ + NADPH → (R)-3-hydroxy-cis-palm-9-eoyl-[acyl-carrier protein] + NADP+ | cytosol | 1.1.1.100 | WP_068612484.1 or WP_068615709.1 or WP_068616442.1 | -
3HAD161: 3-hydroxyacyl-[acyl-carrier-protein] dehydratase (n-C16:1) | (R)-3-hydroxy-cis-palm-9-eoyl-[acyl-carrier protein] → H2O + Trans-3-cis-9-palmitoleoyl-[acyl-carrier protein] | cytosol | 4.2.1.61 | WP_068613877.1 or WP_068614991.1 | -
EAR161x: Enoyl-[acyl-carrier-protein] reductase (NADH) (n-C16:1) | H+ + NADH + Trans-3-cis-9-palmitoleoyl-[acyl-carrier protein] → Cis-hexadec-9-enoyl-[acyl-carrier protein] (n-C16:1) + NAD+ | cytosol | 1.3.1.9 | WP_068614430.1 | -
3OAS181: 3-oxoacyl-[acyl-carrier-protein] synthase (n-C18:1) | H+ + Cis-hexadec-9-enoyl-[acyl-carrier protein] (n-C16:1) + Malonyl-[acyl-carrier protein] → 3-oxo-cis-vacc-11-enoyl-[acyl-carrier protein] + Acyl carrier protein + CO2 | cytosol | 2.3.1.179 | WP_068613879.1 or WP_068615706.1 | -
3OAR181: 3-oxoacyl-[acyl-carrier-protein] reductase (n-C18:1) | 3-oxo-cis-vacc-11-enoyl-[acyl-carrier protein] + H+ + NADPH → (R)-3-hydroxy-cis-vacc-11-enoyl-[acyl-carrier protein] + NADP+ | cytosol | 1.1.1.100 | WP_068612484.1 or WP_068615709.1 or WP_068616442.1 | -
3HAD181: 3-hydroxyacyl-[acyl-carrier-protein] dehydratase (n-C18:1) | (R)-3-hydroxy-cis-vacc-11-enoyl-[acyl-carrier protein] → H2O + Trans-3-cis-11-vacceoyl-[acyl-carrier protein] | cytosol | 4.2.1.61 | WP_068613877.1 or WP_068614991.1 | -
EAR181x: Enoyl-[acyl-carrier-protein] reductase (NADH) (n-C18:1) | H+ + NADH + Trans-3-cis-11-vacceoyl-[acyl-carrier protein] → NAD+ + Cis-octadec-11-enoyl-[acyl-carrier protein] (n-C18:1) | cytosol | 1.3.1.9 | WP_068614430.1 | -
EAR181y: Enoyl-[acyl-carrier-protein] reductase (NADPH) (n-C18:1) | H+ + NADPH + Trans-3-cis-11-vacceoyl-[acyl-carrier protein] → NADP+ + Cis-octadec-11-enoyl-[acyl-carrier protein] (n-C18:1) | cytosol | 1.3.1.10 | WP_068614430.1 | -
AACPS3: Acyl-[acyl-carrier-protein] synthetase  (n-C16:0) | Acyl carrier protein + ATP + Hexadecanoate (n-C16:0) → AMP + Palmitoyl-ACP (n-C16:0ACP) + Diphosphate | cytosol | 6.2.1.20 | WP_068616502.1 | -
AACPS4: Acyl-[acyl-carrier-protein] synthetase  (n-C16:1) | Acyl carrier protein + ATP + Hexadecenoate (n-C16:1) → AMP + Cis-hexadec-9-enoyl-[acyl-carrier protein] (n-C16:1) + Diphosphate | cytosol | - | WP_068616502.1 | -
AACPS5: Acyl-[acyl-carrier-protein] synthetase  (n-C18:1) | Acyl carrier protein + ATP + Octadecenoate (n-C18:1) → AMP + Cis-octadec-11-enoyl-[acyl-carrier protein] (n-C18:1) + Diphosphate | cytosol | - | WP_068616502.1 | -
AACPS6: Acyl-[acyl-carrier-protein] synthetase  (n-C18:0) | Acyl carrier protein + ATP + Octadecanoate (n-C18:0) → AMP + Octadecanoyl-ACP (n-C18:0ACP) + Diphosphate | cytosol | 6.2.1.20 | WP_068616502.1 | -
AACPS7: Acyl-[acyl-carrier-protein] synthetase  (n-C12:0) | Acyl carrier protein + ATP + Dodecanoate (n-C12:0) → AMP + Dodecanoyl-ACP (n-C12:0ACP) + Diphosphate | cytosol | 6.2.1. | WP_068616502.1 | -
AACPS8: Acyl-[acyl-carrier-protein] synthetase  (n-C10:0) | Acyl carrier protein + ATP + Decanoate (n-C10:0) → AMP + Decanoyl-ACP (n-C10:0ACP) + Diphosphate | cytosol | 6.2.1.20 | WP_068616502.1 | -
AACPS9: Acyl-[acyl-carrier-protein] synthetase  (n-C8:0) | Acyl carrier protein + ATP + Octanoate (n-C8:0) → AMP + Octanoyl-ACP (n-C8:0ACP) + Diphosphate | cytosol | 6.2.1. | WP_068616502.1 | -
EAR161y: Enoyl-[acyl-carrier-protein] reductase (NADPH) (n-C16:1) | H+ + NADPH + Trans-3-cis-9-palmitoleoyl-[acyl-carrier protein] → Cis-hexadec-9-enoyl-[acyl-carrier protein] (n-C16:1) + NADP+ | cytosol | 1.3.1.10 | WP_068614430.1 | -
EAR160y: Enoyl-[acyl-carrier-protein] reductase (NADPH) (n-C16:0) | H+ + NADPH + Trans-Hexadec-2-enoyl-[acyl-carrier protein] → NADP+ + Palmitoyl-ACP (n-C16:0ACP) | cytosol | 1.3.1.10 | WP_068614430.1 | -
EAR140y: Enoyl-[acyl-carrier-protein] reductase (NADPH) (n-C14:0) | H+ + NADPH + Trans-Tetradec-2-enoyl-[acyl-carrier protein] → Myristoyl-ACP (n-C14:0ACP) + NADP+ | cytosol | 2.3.1.86 | WP_068614430.1 | -
EAR120y: Enoyl-[acyl-carrier-protein] reductase (NADPH) (n-C12:0) | H+ + NADPH + Trans-Dodec-2-enoyl-[acyl-carrier protein] → Dodecanoyl-ACP (n-C12:0ACP) + NADP+ | cytosol | 2.3.1.86 | WP_068614430.1 | -
EAR100y: Enoyl-[acyl-carrier-protein] reductase (NADPH) (n-C10:0) | H+ + NADPH + Trans-Dec-2-enoyl-[acyl-carrier protein] → Decanoyl-ACP (n-C10:0ACP) + NADP+ | cytosol | 2.3.1.86 | WP_068614430.1 | -
T2DECAI: Trans-2-decenoyl-ACP isomerase | Trans-Dec-2-enoyl-[acyl-carrier protein] ⇌ Cis-dec-3-enoyl-[acyl-carrier protein] (n-C10:1) | cytosol | - | WP_068613877.1 or WP_068614991.1 | -
3OAS121: 3-oxoacyl-[acyl-carrier-protein] synthase (n-C12:1) | Cis-dec-3-enoyl-[acyl-carrier protein] (n-C10:1) + H+ + Malonyl-[acyl-carrier protein] → 3-oxo-cis-dodec-5-enoyl-[acyl-carrier protein] + Acyl carrier protein + CO2 | cytosol | 2.3.1.41 | WP_068613879.1 | -
3OAR121: 3-oxoacyl-[acyl-carrier-protein] reductase (n-C12:1) | 3-oxo-cis-dodec-5-enoyl-[acyl-carrier protein] + H+ + NADPH → (R)-3-hydroxy-cis-dodec-5-enoyl-[acyl-carrier protein] + NADP+ | cytosol | 1.1.1.100 | WP_068612484.1 or WP_068615709.1 or WP_068616442.1 | -
3HAD121: 3-hydroxyacyl-[acyl-carrier-protein] dehydratase (n-C12:1) | (R)-3-hydroxy-cis-dodec-5-enoyl-[acyl-carrier protein] → H2O + Trans-3-cis-5-dodecenoyl-[acyl-carrier protein] | cytosol | 4.2.1.61 | WP_068613877.1 or WP_068614991.1 | -
EAR121x: Enoyl-[acyl-carrier-protein] reductase (NADH) (n-C12:1) | H+ + NADH + Trans-3-cis-5-dodecenoyl-[acyl-carrier protein] → Cis-dodec-5-enoyl-[acyl-carrier protein] (n-C12:1) + NAD+ | cytosol | 1.3.1.9 | WP_068614430.1 | -
3OAS141: 3-oxoacyl-[acyl-carrier-protein] synthase (n-C14:1) | Cis-dodec-5-enoyl-[acyl-carrier protein] (n-C12:1) + H+ + Malonyl-[acyl-carrier protein] → 3-oxo-cis-myristol-7-eoyl-[acyl-carrier protein] + Acyl carrier protein + CO2 | cytosol | 2.3.1.41 | WP_068613879.1 | -
3OAR141: 3-oxoacyl-[acyl-carrier-protein] reductase (n-C14:1) | 3-oxo-cis-myristol-7-eoyl-[acyl-carrier protein] + H+ + NADPH → (R)-3-hydroxy-cis-myristol-7-eoyl-[acyl-carrier protein] + NADP+ | cytosol | 1.1.1.100 | WP_068612484.1 or WP_068615709.1 or WP_068616442.1 | -
3HAD141: 3-hydroxyacyl-[acyl-carrier-protein] dehydratase (n-C14:1) | (R)-3-hydroxy-cis-myristol-7-eoyl-[acyl-carrier protein] → H2O + Trans-3-cis-7-myristoleoyl-[acyl-carrier protein] | cytosol | 4.2.1.61 | WP_068613877.1 or WP_068614991.1 | -
EAR141x: Enoyl-[acyl-carrier-protein] reductase (NADH) (n-C14:1) | H+ + NADH + Trans-3-cis-7-myristoleoyl-[acyl-carrier protein] → NAD+ + Cis-tetradec-7-enoyl-[acyl-carrier protein] (n-C14:1) | cytosol | 1.3.1.9 | WP_068614430.1 | -
EAR141y: Enoyl-[acyl-carrier-protein] reductase (NADPH) (n-C14:1) | H+ + NADPH + Trans-3-cis-7-myristoleoyl-[acyl-carrier protein] → NADP+ + Cis-tetradec-7-enoyl-[acyl-carrier protein] (n-C14:1) | cytosol | 1.3.1.10 | WP_068614430.1 | -
EAR121y: Enoyl-[acyl-carrier-protein] reductase (NADPH) (n-C12:1) | H+ + NADPH + Trans-3-cis-5-dodecenoyl-[acyl-carrier protein] → Cis-dodec-5-enoyl-[acyl-carrier protein] (n-C12:1) + NADP+ | cytosol | 1.3.1.10 | WP_068614430.1 | -
EAR80y: Enoyl-[acyl-carrier-protein] reductase (NADPH) (n-C8:0) | H+ + NADPH + Trans-Oct-2-enoyl-[acyl-carrier protein] → NADP+ + Octanoyl-ACP (n-C8:0ACP) | cytosol | 2.3.1.86 | WP_068614430.1 | -
EAR60y: Enoyl-[acyl-carrier-protein] reductase (NADPH) (n-C6:0) | H+ + NADPH + Trans-Hex-2-enoyl-[acyl-carrier protein] → Hexanoyl-ACP (n-C6:0ACP) + NADP+ | cytosol | 2.3.1.86 | WP_068614430.1 | -
EAR40y: Enoyl-[acyl-carrier-protein] reductase (NADPH) (n-C4:0) | But-2-enoyl-[acyl-carrier protein] + H+ + NADPH → Butyryl-ACP (n-C4:0ACP) + NADP+ | cytosol | 2.3.1.86 | WP_068614430.1 | -
ALAALAr: D-alanine-D-alanine ligase (reversible) | 2 D-Alanine + ATP ⇌ ADP + D-Alanyl-D-alanine + H+ + Phosphate | cytosol | 6.3.2.4 | WP_068617267.1 or WP_068618905.1 or WP_082990258.1 | -
UGMDDS: UDP-N-acetylmuramoyl-L-alanyl-D-glutamyl-meso-2,6-diaminopimeloyl-D-alanyl-D-alanine synthetase | D-Alanyl-D-alanine + ATP + UDP-N-acetylmuramoyl-L-alanyl-D-gamma-glutamyl-meso-2,6-diaminopimelate → ADP + H+ + Phosphate + UDP-N-acetylmuramoyl-L-alanyl-D-glutamyl-meso-2,6-diaminopimeloyl-D-alanyl-D-alanine | cytosol | 6.3.2.10 | WP_068617276.1 | -
PAPPT3: Phospho-N-acetylmuramoyl-pentapeptide-transferase (meso-2,6-diaminopimelate) | Undecaprenyl phosphate + UDP-N-acetylmuramoyl-L-alanyl-D-glutamyl-meso-2,6-diaminopimeloyl-D-alanyl-D-alanine → Undecaprenyl-diphospho-N-acetylmuramoyl-L-alanyl-D-glutamyl-meso-2,6-diaminopimeloyl-D-alanyl-D-alanine + UMP | cytosol | 2.7.8.13 | WP_068617274.1 | -
UAGPT3: UDP-N-acetylglucosamine-N-acetylmuramyl-(pentapeptide)pyrophosphoryl-undecaprenol N-acetylglucosamine transferase | UDP-N-acetyl-D-glucosamine + Undecaprenyl-diphospho-N-acetylmuramoyl-L-alanyl-D-glutamyl-meso-2,6-diaminopimeloyl-D-alanyl-D-alanine → H+ + Undecaprenyl-diphospho-N-acetylmuramoyl-(N-acetylglucosamine)-L-ala-D-glu-meso-2,6-diaminopimeloyl-D-ala-D-ala + UDP | cytosol | 2.4.1.227 | WP_068617270.1 | -
FACOAL100t2pp: Fatty-acid-CoA ligase (decanoate transport via vectoral Co-A coupling) | ATP [cytosol] + CoA [cytosol] + Decanoate (n-C10:0) [periplasm] + H+ [periplasm] → AMP [cytosol] + Decanoyl-CoA (n-C10:0CoA) [cytosol] + H+ [cytosol] + Diphosphate [cytosol] | several | - | WP_068613438.1 or WP_068614073.1 or WP_068616388.1 or WP_082990227.1 or WP_082990346.1 | -
FACOAE100: Fatty-acid-CoA thioesterase (decanoate) | Decanoyl-CoA (n-C10:0CoA) + H2O → CoA + Decanoate (n-C10:0) + H+ | cytosol | 3.1.2.2 | WP_068614079.1 | -
FACOAL120t2pp: Fatty-acid-CoA ligase (dodecanoate transport via vectoral Co-A coupling) | ATP [cytosol] + CoA [cytosol] + Dodecanoate (n-C12:0) [periplasm] + H+ [periplasm] → AMP [cytosol] + Dodecanoyl-CoA (n-C12:0CoA) [cytosol] + H+ [cytosol] + Diphosphate [cytosol] | several | - | WP_068613438.1 or WP_068614073.1 or WP_068616388.1 or WP_082990227.1 or WP_082990346.1 | -
FACOAE120: Fatty-acid-CoA thioesterase (dodecanoate) | Dodecanoyl-CoA (n-C12:0CoA) + H2O → CoA + Dodecanoate (n-C12:0) + H+ | cytosol | 3.1.2.2 | WP_068614079.1 | -
FACOAL140t2pp: Fatty-acid-CoA ligase (tetradecanoate transport via vectoral Co-A coupling) | ATP [cytosol] + CoA [cytosol] + H+ [periplasm] + Tetradecanoate (n-C14:0) [periplasm] → AMP [cytosol] + H+ [cytosol] + Diphosphate [cytosol] + Tetradecanoyl-CoA (n-C14:0CoA) [cytosol] | several | - | WP_068613438.1 or WP_068614073.1 or WP_068616388.1 or WP_082990227.1 or WP_082990346.1 | -
FACOAE140: Fatty-acid-CoA thioesterase (tetradecanoate) | H2O + Tetradecanoyl-CoA (n-C14:0CoA) → CoA + H+ + Tetradecanoate (n-C14:0) | cytosol | 3.1.2.2 | WP_068614079.1 or WP_068618232.1 | -
FACOAL141t2pp: Fatty-acid-CoA ligase (tetradecenoate transport via vectoral Co-A coupling) | ATP [cytosol] + CoA [cytosol] + H+ [periplasm] + Tetradecenoate (n-C14:1) [periplasm] → AMP [cytosol] + H+ [cytosol] + Diphosphate [cytosol] + Tetradecenoyl-CoA (n-C14:1CoA) [cytosol] | several | - | WP_068613438.1 or WP_068614073.1 or WP_068616388.1 or WP_082990227.1 or WP_082990346.1 | -
FACOAE141: Fatty-acid-CoA thioesterase (tetradecenoate) | H2O + Tetradecenoyl-CoA (n-C14:1CoA) → CoA + H+ + Tetradecenoate (n-C14:1) | cytosol | - | WP_068614079.1 | -
FACOAL160t2pp: Fatty-acid-CoA ligase (hexadecanoate transport via vectoral Co-A coupling) | ATP [cytosol] + CoA [cytosol] + H+ [periplasm] + Hexadecanoate (n-C16:0) [periplasm] → AMP [cytosol] + H+ [cytosol] + Palmitoyl-CoA (n-C16:0CoA) [cytosol] + Diphosphate [cytosol] | several | - | WP_068613438.1 or WP_068614073.1 or WP_068616388.1 or WP_082990227.1 or WP_082990346.1 | -
FACOAE160: Fatty-acid-CoA thioesterase (hexadecanoate) | H2O + Palmitoyl-CoA (n-C16:0CoA) → CoA + H+ + Hexadecanoate (n-C16:0) | cytosol | 3.1.2.22 | WP_068614079.1 or WP_068618232.1 | -
FACOAL161t2pp: Fatty-acid-CoA ligase (hexadecenoate transport via vectoral Co-A coupling) | ATP [cytosol] + CoA [cytosol] + H+ [periplasm] + Hexadecenoate (n-C16:1) [periplasm] → AMP [cytosol] + H+ [cytosol] + Hexadecenoyl-CoA (n-C16:1CoA) [cytosol] + Diphosphate [cytosol] | several | - | WP_068613438.1 or WP_068614073.1 or WP_068616388.1 or WP_082990227.1 or WP_082990346.1 | -
FACOAE161: Fatty-acid-CoA thioesterase (hexadecenoate) | H2O + Hexadecenoyl-CoA (n-C16:1CoA) → CoA + H+ + Hexadecenoate (n-C16:1) | cytosol | - | WP_068614079.1 or WP_068618232.1 | -
FACOAL180t2pp: Fatty-acid-CoA ligase (octadecanoate transport via vectoral Co-A coupling) | ATP [cytosol] + CoA [cytosol] + H+ [periplasm] + Octadecanoate (n-C18:0) [periplasm] → AMP [cytosol] + H+ [cytosol] + Diphosphate [cytosol] + Stearoyl-CoA (n-C18:0CoA) [cytosol] | several | - | WP_068613438.1 or WP_068614073.1 or WP_068616388.1 or WP_082990227.1 or WP_082990346.1 | -
FACOAE180: Fatty-acid-CoA thioesterase (octadecanoate) | H2O + Stearoyl-CoA (n-C18:0CoA) → CoA + H+ + Octadecanoate (n-C18:0) | cytosol | 3.1.2.2 | WP_068614079.1 | -
FACOAL181t2pp: Fatty-acid-CoA ligase (octadecenoate transport via vectoral Co-A coupling) | ATP [cytosol] + CoA [cytosol] + H+ [periplasm] + Octadecenoate (n-C18:1) [periplasm] → AMP [cytosol] + H+ [cytosol] + Octadecenoyl-CoA (n-C18:1CoA) [cytosol] + Diphosphate [cytosol] | several | - | WP_068613438.1 or WP_068614073.1 or WP_068616388.1 or WP_082990227.1 or WP_082990346.1 | -
FACOAE181: Fatty-acid-CoA thioesterase (octadecenoate) | H2O + Octadecenoyl-CoA (n-C18:1CoA) → CoA + H+ + Octadecenoate (n-C18:1) | cytosol | - | WP_068614079.1 | -
FACOAL60t2pp: Fatty-acid-CoA ligase (hexanoate transport via vectoral Co-A coupling) | ATP [cytosol] + CoA [cytosol] + H+ [periplasm] + Hexanoate (n-C6:0) [periplasm] → AMP [cytosol] + H+ [cytosol] + Hexanoyl-CoA (n-C6:0CoA) [cytosol] + Diphosphate [cytosol] | several | - | WP_068613438.1 or WP_068614073.1 or WP_068616388.1 or WP_082990227.1 or WP_082990346.1 | -
FACOAE60: Fatty-acid-CoA thioesterase (hexanoate) | H2O + Hexanoyl-CoA (n-C6:0CoA) → CoA + H+ + Hexanoate (n-C6:0) | cytosol | - | WP_068614079.1 | -
FACOAL80t2pp: Fatty-acid-CoA ligase (octanoate transport via vectoral Co-A coupling) | ATP [cytosol] + CoA [cytosol] + H+ [periplasm] + Octanoate (n-C8:0) [periplasm] → AMP [cytosol] + H+ [cytosol] + Octanoyl-CoA (n-C8:0CoA) [cytosol] + Diphosphate [cytosol] | several | - | WP_068613438.1 or WP_068614073.1 or WP_068616388.1 or WP_082990227.1 or WP_082990346.1 | -
FACOAE80: Fatty-acid-CoA thioesterase (octanoate) | H2O + Octanoyl-CoA (n-C8:0CoA) → CoA + H+ + Octanoate (n-C8:0) | cytosol | - | WP_068614079.1 | -
G1PACT: Glucosamine-1-phosphate N-acetyltransferase | Acetyl-CoA + D-Glucosamine 1-phosphate → N-Acetyl-D-glucosamine 1-phosphate + CoA + H+ | cytosol | 2.3.1.157 | WP_068618657.1 or WP_082990094.1 | -
UAGDP: UDP-N-acetylglucosamine diphosphorylase | N-Acetyl-D-glucosamine 1-phosphate + H+ + UTP → Diphosphate + UDP-N-acetyl-D-glucosamine | cytosol | 2.7.7.23 | WP_068618657.1 or WP_082990094.1 | -
UAGCVT: UDP-N-acetylglucosamine 1-carboxyvinyltransferase | Phosphoenolpyruvate + UDP-N-acetyl-D-glucosamine → Phosphate + UDP-N-acetyl-3-O-(1-carboxyvinyl)-D-glucosamine | cytosol | 2.5.1.7 | WP_068612230.1 | -
UAPGR: UDP-N-acetylenolpyruvoylglucosamine reductase | H+ + NADPH + UDP-N-acetyl-3-O-(1-carboxyvinyl)-D-glucosamine → NADP+ + UDP-N-acetylmuramate | cytosol | 1.3.1.98 | WP_068619416.1 | -
UAMAS: UDP-N-acetylmuramoyl-L-alanine synthetase | L-Alanine + ATP + UDP-N-acetylmuramate → ADP + H+ + Phosphate + UDP-N-acetylmuramoyl-L-alanine | cytosol | 6.3.2.8 | WP_082990322.1 | -
UAMAGS: UDP-N-acetylmuramoyl-L-alanyl-D-glutamate synthetase | ATP + D-Glutamate + UDP-N-acetylmuramoyl-L-alanine → ADP + H+ + Phosphate + UDP-N-acetylmuramoyl-L-alanyl-D-glutamate | cytosol | 6.3.2.9 | WP_068619417.1 | -
UAAGDS: UDP-N-acetylmuramoyl-L-alanyl-D-glutamyl-meso-2,6-diaminopimelate synthetase | Meso-2,6-Diaminoheptanedioate + ATP + UDP-N-acetylmuramoyl-L-alanyl-D-glutamate → ADP + H+ + Phosphate + UDP-N-acetylmuramoyl-L-alanyl-D-gamma-glutamyl-meso-2,6-diaminopimelate | cytosol | 6.3.2.13 | WP_082990128.1 | -
GALUi: UTP-glucose-1-phosphate uridylyltransferase (irreversible) | D-Glucose 1-phosphate + H+ + UTP → Diphosphate + UDPglucose | cytosol | 2.7.7.9 | WP_068619185.1 | -
UDPGD: UDPglucose 6-dehydrogenase | H2O + 2 NAD+ + UDPglucose → 3 H+ + 2 NADH + UDP-D-glucuronate | cytosol | 1.1.1.22 | WP_068614510.1 | -
GF6PTA: Glutamine-fructose-6-phosphate transaminase | D-Fructose 6-phosphate + L-Glutamine → D-Glucosamine 6-phosphate + L-Glutamate | cytosol | 2.6.1.16 | WP_068611691.1 | -
PGAMT: Phosphoglucosamine mutase | D-Glucosamine 1-phosphate ⇌ D-Glucosamine 6-phosphate | cytosol | 5.4.2.10 | WP_068615928.1 | -
MI1PP: Myo-inositol 1-phosphatase | H2O + 1D-myo-Inositol 1-phosphate → Myo-Inositol + Phosphate | cytosol | 3.1.3.25 | WP_068614133.1 | -
UDCPDP: Undecaprenyl-diphosphatase | H2O + Undecaprenyl diphosphate → H+ + Phosphate + Undecaprenyl phosphate | cytosol | - | WP_068617373.1 | -
UPLA4NT: Undecaprenyl phosphate 4-amino-4-deoxy L-arabinose synthase | Undecaprenyl phosphate + Uridine 5''-diphospho-{beta}-4-deoxy-4-amino-L-arabinose → Undecaprenyl phosphate-4-amino-4-deoxy-L-arabinose + UDP | cytosol | - | - | -
GDPMNP: GDP-mannose phyrophosphatase | GDP-D-mannose + H2O → GMP + 2 H+ + D-Mannose 1-phosphate | cytosol | 3.6.1.21 | - | -
MAN1PT2: Mannose-1-phosphate guanylyltransferase (GDP) | GDP + H+ + D-Mannose 1-phosphate → GDP-D-mannose + Phosphate | cytosol | 2.7.7.22 | WP_068614513.1 or WP_082990094.1 | -